# Cell cycle organisation > mitosis and meiosis > metaphase to anaphase transition > Anaphase-Promoting Complex/Cyclosome (APC/C)-dependent ubiquitination > activator protein (FZR)

Organism: Hordeum vulgare
Source: MapMan bin assignment (PLAZA 5.0)

Genes assigned to this bin (2):
- Horvu_MOREX_3H01G707800
- Horvu_MOREX_4H01G504000

Identifier: 13.3.3.1.3
Parent bin: Cell cycle organisation > mitosis and meiosis > metaphase to anaphase transition > Anaphase-Promoting Complex/Cyclosome (APC/C)-dependent ubiquitination
